Organism: Micromonospora mirobrigensis. Proteins placed by automatic annotation (unreviewed entries).

Sub-pathway: 2-oxobutanoate from pyruvate
Step 1 of 3: (R)-citramalate synthase (EC 2.3.3.21). Genes: GA0070564_101197 (A0A1C4U3F9)
  pyruvate + acetyl-CoA + H2O = (3R)-citramalate + CoA + H(+) [RHEA:19045]

Sub-pathway: L-isoleucine from 2-oxobutanoate
Step 1 of 4: acetolactate synthase (EC 2.2.1.6). Genes: GA0070564_101208 (A0A1C4U3U7), GA0070564_101209 (A0A1C4U3V7)
  2 pyruvate + H(+) = (2S)-2-acetolactate + CO2 [RHEA:25249]
Step 2 of 4: ketol-acid reductoisomerase (NADP(+)) (EC 1.1.1.86); ketol-acid reductoisomerase [NAD(P)(+)] (EC 1.1.1.383). Genes: ilvC (GA0070564_101207, A0A1C4U3Q8)
  (2R)-2,3-dihydroxy-3-methylbutanoate + NADP(+) = (2S)-2-acetolactate + NADPH + H(+) [RHEA:22068]
  (2R,3R)-2,3-dihydroxy-3-methylpentanoate + NADP(+) = (S)-2-ethyl-2-hydroxy-3-oxobutanoate + NADPH + H(+) [RHEA:13493]
Step 3 of 4: dihydroxy-acid dehydratase (EC 4.2.1.9). Genes: ilvD (GA0070564_101211, A0A1C4U400)
  (2R)-2,3-dihydroxy-3-methylbutanoate = 3-methyl-2-oxobutanoate + H2O [RHEA:24809]
  (2R,3R)-2,3-dihydroxy-3-methylpentanoate = (S)-3-methyl-2-oxopentanoate + H2O [RHEA:27694]
Step 4 of 4: branched-chain-amino-acid transaminase (EC 2.6.1.42). Genes: GA0070564_101202 (A0A1C4U3I5)
  L-isoleucine + 2-oxoglutarate = (S)-3-methyl-2-oxopentanoate + L-glutamate [RHEA:24801]
  L-leucine + 2-oxoglutarate = 4-methyl-2-oxopentanoate + L-glutamate [RHEA:18321]
  L-valine + 2-oxoglutarate = 3-methyl-2-oxobutanoate + L-glutamate [RHEA:24813]

Pathway: L-isoleucine biosynthesis (amino-acid biosynthesis) in Micromonospora mirobrigensis.
